Ascorbate and aldarate metabolism - Proteus sp. CD3
KEGG pathway prot00053
Organism: Proteus sp. CD3 (Prokaryotes > Bacteria > Enterobacteria > Proteus)
Derived from the reference map by orthology, which does not show that the pathway is active here.
Class: Metabolism > Carbohydrate metabolism

UDP-GlcA/GalA biosynthesis, UDP-Glc => UDP-GlcA => UDP-GalA (module M00999, complete in this genome):
1) UDP-glucose => UDP-glucuronate. UDP-glucose + H2O + 2 NAD+ <=> UDP-glucuronate + 2 NADH + 2 H+ (R00286, EC 1.1.1.22). Catalysed by UDPglucose 6-dehydrogenase: BTA34_17135.
2) UDP-glucuronate <=> UDP-D-galacturonate (R01385, EC 5.1.3.6). Catalysed by UDP-glucuronate 4-epimerase: BTA34_08930.

Further reactions:
Ascorbate => L-Ascorbate 6-phosphate. Protein N(pi)-phospho-L-histidine + Ascorbate <=> Protein histidine + L-Ascorbate 6-phosphate (R07671, EC 2.7.1.194). Catalysed by ascorbate PTS system EIIA or EIIAB component: cmtB (BTA34_10545); ascorbate PTS system EIIB component: BTA34_10540; ascorbate PTS system EIIC component: BTA34_10535.
D-Glucuronolactone <=> D-Glucarate. D-Glucuronolactone + NAD+ + 2 H2O <=> D-Glucarate + NADH + H+ (R02957, EC 1.2.1.3). Catalysed by aldehyde dehydrogenase (NAD+): BTA34_12005.
2,5-Dioxopentanoate <=> 2-Oxoglutarate. 2,5-Dioxopentanoate + NADP+ + H2O <=> 2-Oxoglutarate + NADPH + H+ (R00264, EC 1.2.1.3). Catalysed by aldehyde dehydrogenase (NAD+): BTA34_12005.

Modules complete in this genome:
UDP-GlcA/GalA biosynthesis, UDP-Glc => UDP-GlcA => UDP-GalA (M00999)
